MapMan bin: Protein homeostasis > protein quality control > mitochondrial Hsp70 chaperone system > co-chaperone (Hsp40)
Species: Calamus simplicifolius
Database: MapMan bin assignment (PLAZA 5.0)
Identifier: 19.1.3.2
Parent bin: Protein homeostasis > protein quality control > mitochondrial Hsp70 chaperone system

Genes assigned to this bin (3):
- CALSI_Maker00000519
- CALSI_Maker00045662
- CALSI_Maker00009313
